EMBL GEMs Streptomyces melanosporofaciens DSM 40318: Redox Metabolism
Organism: Streptomyces melanosporofaciens DSM 40318
5 reactions and 8 genes.
The model file names no subsystems; reactions are grouped by the subsystem or pathway that their identifiers have in BiGG, VMH, KEGG or MetaCyc, so a group may be only a fragment of its pathway.

1. BMNMSHS
   Mycothiol (reduced) + Bimane => 2 H+ + Bimane conjugated mycothiol (mtb)  (cytosol)

2. Cys-1D-myo-inositol 2-deoxy-D-glucopyranoside synthase
   ATP + L-Cysteine + 1D-myo-inositol 2-deoxy-D-glucopyranoside => AMP + 2 H+ + Diphosphate + Cys-1D-myo-inositol 2-deoxy-D-glucopyranoside  (cytosol)
   Genes: WP_093460528.1

3. Formyl coa hydrolase, EC 3.1.2.10
   Formyl-CoA + H2O => CoA + Formate + H+  (cytosol)
   Genes: WP_093467497.1

4. Peroxidase (multiple substrates), EC 1.11.1.7
   Hydrogen peroxide + Methanol => Formaldehyde + 2 H2O  (cytosol)
   Genes: WP_093466465.1

5. Aldehyde dehydrogenase  formaldehyde  NAD, EC 1.2.1.46
   Formaldehyde + H2O + NAD+ => Formate + 2 H+ + NADH  (cytosol)
   Genes: WP_093459622.1 or WP_093462189.1 or WP_093462720.1 or WP_093462865.1 or WP_093468439.1

Genes: WP_093459622.1, WP_093462189.1, WP_093462720.1, WP_093462865.1, WP_093468439.1, WP_093460528.1, WP_093467497.1, WP_093466465.1